A KEGG organism pathway
Organism: Luteibacter pinisoli (Prokaryotes > Bacteria > other Gammaproteobacteria > Luteibacter)
Projected from a reference pathway through KEGG orthologs, so not all of it need apply to this organism.

## Reaction sequence 1
1. L-Aspartate => 4-Phospho-L-aspartate. ATP + L-Aspartate <=> ADP + 4-Phospho-L-aspartate (R00480, EC 2.7.2.4). Catalysed by bifunctional diaminopimelate decarboxylase / aspartate kinase: FIV34_16575.
2. 4-Phospho-L-aspartate => L-Aspartate 4-semialdehyde. L-Aspartate 4-semialdehyde + Orthophosphate + NADP+ <=> 4-Phospho-L-aspartate + NADPH + H+ (R02291, EC 1.2.1.11). Catalysed by aspartate-semialdehyde dehydrogenase: FIV34_07815.
3. L-Aspartate 4-semialdehyde <=> L-Homoserine. L-Homoserine + NAD+ <=> L-Aspartate 4-semialdehyde + NADH + H+ (R01773, EC 1.1.1.3). Catalysed by homoserine dehydrogenase: FIV34_16230, FIV34_19450. Alternatively: L-Homoserine + NADP+ <=> L-Aspartate 4-semialdehyde + NADPH + H+ (R01775, EC 1.1.1.3). Catalysed by homoserine dehydrogenase: FIV34_16230, FIV34_19450.
4. L-Homoserine => O-Phospho-L-homoserine. ATP + L-Homoserine <=> ADP + O-Phospho-L-homoserine (R01771, EC 2.7.1.39). Catalysed by homoserine kinase: FIV34_19455.
5. O-Phospho-L-homoserine => L-Threonine. O-Phospho-L-homoserine + H2O <=> L-Threonine + Orthophosphate (R01466, EC 4.2.3.1). Catalysed by threonine synthase: thrC (FIV34_19460).

## Reaction sequence 2
1. Glycine + Lipoylprotein <=> [Protein]-S8-aminomethyldihydrolipoyllysine + CO2 (R03425, EC 1.4.4.2). Catalysed by glycine cleavage system P protein (glycine dehydrogenase): gcvP (FIV34_07530).
2. [Protein]-S8-aminomethyldihydrolipoyllysine + Tetrahydrofolate <=> Dihydrolipoylprotein + 5,10-Methylenetetrahydrofolate + Ammonia (R04125, EC 2.1.2.10). Catalysed by glycine cleavage system T protein (aminomethyltransferase): gcvT (FIV34_04470).
3. Dihydrolipoylprotein => Lipoylprotein. Dihydrolipoylprotein + NAD+ <=> Lipoylprotein + NADH + H+ (R03815, EC 1.8.1.4). Catalysed by dihydrolipoyl dehydrogenase: lpdA (FIV34_13225), lpdA (FIV34_17920).
4. From the substrate of step 2: Glycine + Tetrahydrofolate => Ammonia + 5,10-Methylenetetrahydrofolate. Glycine + Tetrahydrofolate + NAD+ <=> 5,10-Methylenetetrahydrofolate + Ammonia + CO2 + NADH + H+ (R01221, EC 1.4.1.27). Catalysed by glycine cleavage system P protein (glycine dehydrogenase): gcvP; dihydrolipoyl dehydrogenase: lpdA; glycine cleavage system T protein (aminomethyltransferase): gcvT; glycine cleavage system H protein: gcvH (FIV34_04475).

## Reaction sequence 3
1. L-Serine + L-Homocysteine => L-Cystathionine. L-Serine + L-Homocysteine <=> L-Cystathionine + H2O (R01290, EC 4.2.1.22). Catalysed by cystathionine beta-synthase: FIV34_04335.
2. L-Cystathionine <=> L-Cysteine. L-Cystathionine + H2O <=> L-Cysteine + Ammonia + 2-Oxobutanoate (R01001, EC 4.4.1.1). Catalysed by cystathionine gamma-lyase: FIV34_04385.

## Reaction sequence 4 (genes listed for only part of it)
1. 3-Phospho-D-glycerate <=> 3-Phosphonooxypyruvate. 3-Phospho-D-glycerate + NAD+ <=> 3-Phosphonooxypyruvate + NADH + H+ (R01513, EC 1.1.1.95). Catalysed by D-3-phosphoglycerate dehydrogenase / 2-oxoglutarate reductase: serA (FIV34_06460).
2. 3-Phosphonooxypyruvate <=> O-Phospho-L-serine. O-Phospho-L-serine + 2-Oxoglutarate <=> 3-Phosphonooxypyruvate + L-Glutamate (R04173, EC 2.6.1.52). Catalysed by phosphoserine aminotransferase: serC (FIV34_07010).
3. O-Phospho-L-serine => L-Serine. Reaction R00582. No gene is listed for this step.

## Further reactions
Glycine <=> L-Serine. 5,10-Methylenetetrahydrofolate + Glycine + H2O <=> Tetrahydrofolate + L-Serine (R00945, EC 2.1.2.1). Catalysed by glycine hydroxymethyltransferase: FIV34_16720.
L-Serine => Pyruvate. L-Serine <=> Pyruvate + Ammonia (R00220, EC 4.3.1.17, 4.3.1.19). Catalysed by L-serine dehydratase: FIV34_16215; threonine dehydratase: FIV34_19585.
L-Threonine <=> Glycine. L-Threonine <=> Glycine + Acetaldehyde (R00751, EC 4.1.2.48). Catalysed by threonine aldolase: ltaE (FIV34_19200), FIV34_07120.
Glycine <=> L-2-Amino-3-oxobutanoic acid. Acetyl-CoA + Glycine <=> CoA + L-2-Amino-3-oxobutanoic acid (R00371, EC 2.3.1.29). Catalysed by glycine C-acetyltransferase: kbl (FIV34_14080).
Aminoacetone => Methylglyoxal. Aminoacetone + H2O + Oxygen <=> Methylglyoxal + Ammonia + Hydrogen peroxide (R02529, EC 1.4.3.4). Catalysed by monoamine oxidase: FIV34_16435, FIV34_00485.
Glycine <=> L-Allothreonine. L-Allothreonine <=> Glycine + Acetaldehyde (R06171, EC 4.1.2.48). Catalysed by threonine aldolase: ltaE, FIV34_07120.
L-Threonine => 2-Oxobutanoate. L-Threonine <=> 2-Oxobutanoate + Ammonia (R00996, EC 4.3.1.19). Catalysed by threonine dehydratase: FIV34_19585.
L-Threonine => L-2-Amino-3-oxobutanoic acid. L-Threonine + NAD+ <=> L-2-Amino-3-oxobutanoic acid + NADH + H+ (R01465, EC 1.1.1.103). Catalysed by threonine 3-dehydrogenase: FIV34_14070.
L-Serine => L-Cysteine. L-Serine + Hydrogen sulfide <=> L-Cysteine + H2O (R00891, EC 4.2.1.22). Catalysed by cystathionine beta-synthase: FIV34_04335.
L-Serine => Phosphatidylserine. CDP-diacylglycerol + L-Serine <=> CMP + Phosphatidylserine (R01800, EC 2.7.8.8). Catalysed by CDP-diacylglycerol---serine O-phosphatidyltransferase: FIV34_16085, pssA (FIV34_15340).
L-Serine => L-Tryptophan. L-Serine + Indoleglycerol phosphate <=> L-Tryptophan + D-Glyceraldehyde 3-phosphate + H2O (R02722, EC 4.2.1.20). Catalysed by tryptophan synthase alpha chain: FIV34_07845; tryptophan synthase beta chain: trpB (FIV34_07840).
D-Glycerate <=> Hydroxypyruvate. D-Glycerate + NAD+ <=> Hydroxypyruvate + NADH + H+ (R01388, EC 1.1.1.81). Catalysed by glyoxylate/hydroxypyruvate/2-ketogluconate reductase: FIV34_07810.
D-Glycerate <=> Hydroxypyruvate. D-Glycerate + NADP+ <=> Hydroxypyruvate + NADPH + H+ (R01392, EC 1.1.1.79, 1.1.1.81). Catalysed by glyoxylate/hydroxypyruvate/2-ketogluconate reductase: FIV34_07810.
D-Glycerate => 3-Phospho-D-glycerate. ATP + D-Glycerate <=> ADP + 3-Phospho-D-glycerate (R01514, EC 2.7.1.31). Catalysed by D-glycerate 3-kinase: FIV34_05900.
2-Phospho-D-glycerate <=> 3-Phospho-D-glycerate (R01518, EC 5.4.2.11). Catalysed by 2,3-bisphosphoglycerate-dependent phosphoglycerate mutase: gpmA (FIV34_01610); 2,3-bisphosphoglycerate-dependent phosphoglycerate mutase: FIV34_20135.

The pathway described above: Glycine, serine and threonine metabolism - Luteibacter pinisoli
KEGG pathway lpy00260
Class: Metabolism > Amino acid metabolism

## Modules complete in this genome
Cysteine biosynthesis, homocysteine + serine => cysteine (M00338)
Threonine biosynthesis, aspartate => homoserine => threonine (M00018)
Glycine cleavage system (M00621)
